DUMP biosynthesis in Daejeonella rubra

Class: Pyrimidine metabolism. Proteins placed by automatic annotation (unreviewed entries).

Sub-pathway: dUMP from dCTP (dUTP route)
Step 2 of 2: dUTP diphosphatase (EC 3.6.1.23). Genes: dut (SAMN05421813_103217, A0A1G9NY11)
  dUTP + H2O = dUMP + diphosphate + H(+) [RHEA:10248]
